# Phenylalanine metabolism - Gynuella sunshinyii
KEGG pathway gsn00360
Organism: Gynuella sunshinyii (Prokaryotes > Bacteria > other Gammaproteobacteria > Gynuella)
The steps and any description are KEGG's general ones. This genome's genes are matched to them by orthology.
Class: Metabolism > Amino acid metabolism

[Reactions]
  trans-Cinnamate => Phenylpropanoate. Phenylpropanoate + NAD+ <=> trans-Cinnamate + NADH + H+ (R02252, EC 1.3.1.31). Catalysed by 2-enoate reductase: YC6258_02236.
  Phenylpyruvate <=> L-Phenylalanine. L-Phenylalanine + 2-Oxoglutarate <=> Phenylpyruvate + L-Glutamate (R00694, EC 2.6.1.1, 2.6.1.9). Catalysed by aspartate aminotransferase: YC6258_03256, YC6258_05884; histidinol-phosphate aminotransferase: YC6258_04416, YC6258_04467.
  2-Phenylacetamide => Phenylacetic acid. 2-Phenylacetamide + H2O <=> Phenylacetic acid + Ammonia (R02540, EC 3.5.1.4). Catalysed by amidase: YC6258_01381.
  L-Phenylalanine => 2-Phenylacetamide. L-Phenylalanine + Oxygen <=> 2-Phenylacetamide + CO2 (R00698, EC 1.11.1.21). Catalysed by catalase-peroxidase: YC6258_03196, YC6258_04616.
